One subsystem of Aeromonas_bestiarum_S12_bc12_testmultiplegenomes (TheMEMOLab/SalmonMicrobialGenomeAtlas_SMGA), a genome-scale metabolic model of Aeromonas bestiarum: 115 reactions.
The model file names no subsystems; reactions are grouped by the subsystem or pathway that their identifiers have in BiGG, VMH, KEGG or MetaCyc, so a group may be only a fragment of its pathway.

reaction | equation | compartment | EC | gene rule | PMID
DM_atp_c_ | ATP + H2O => H+ + ADP + Phosphate | cytosol | - | - | -
Boundary reactions, cytosol, both ways: 4,5-dihydroxy-2,3-pentanedione; Biomass: total.
Boundary reactions, extracellular space, both ways: 1,5-Diaminopentane; Acetate; N-Acetyl-D-glucosamine; Adenine; Adenosylcobalamin; D-Alanine; L-Alanine; D-Alanyl-D-alanine; S-Adenosyl-L-methionine; L-Arabinose; Arbutin; L-Arginine; L-Asparagine; L-Aspartate; Biotin; Calcium; Cob(I)alamin; Cadmium; Cys Gly; Choline; N,N'-diacetylchitobiose; Citrate; Chloride; CO2; Co2+; Copper; L-Cysteine; Deoxycytidine; Fe2+; Iron (Fe3+); Ferrichrome; Folate; Formate; D-Fructose; L-Fucose 1-phosphate; Fumarate; D-Glucose 6-phosphate; D-Galactose; Galactitol; D-Glucosamine; D-Glucose; L-Glutamine; L-Glutamate; Glycine; Glycine betaine; Glycerol; Glycerol 3-phosphate; glycys; H+; Hydrogen; H2O; Hexadecanoate (n-C16:0); Mercury charged 2; L-Histidine; Hypoxanthine; L-Isoleucine; Potassium; L-Leucine; L-Lysine; D-Malate; L-Malate; Maltose; Maltohexaose; Maltotriose; D-Mannose; D-Mannose 6-phosphate; Methanol; D-Methionine; L-Methionine; L-methionine-R-sulfoxide; L-Methionine Sulfoxide; Magnesium; Manganese; D-Mannitol; Sodium; Nicotinate; Ammonium; Nickel; NMN; O2; Octadecanoate (n-C18:0); Ornithine; Pb; L-Phenylalanine; Protoheme; Phosphate; pnto_R; Diphosphate; Phenylpropanoate; L-Proline; Putrescine; Pyridoxal; D-Ribose; Riboflavin; Salicin; D-Sorbitol; L-Serine; Sulfate; Spermidine; Succinate; Sucrose; Thiamin; L-Threonine; Trehalose; L-Tryptophan; Thiosulfate; Tetradecanoate (n-C14:0); L-Tyrosine; Uracil; L-Valine; Xanthine; Zinc.

Subsystem: Exchange/demand reaction